[NiFe] hydrogenase maturation in Methyloceanibacter methanicus

Class: Protein modification. Proteins placed by automatic annotation (unreviewed entries).

Member. Genes: AUC68_05390 (A0A1E3W172)
  C-terminal L-cysteinyl-[HypE protein] + carbamoyl phosphate + ATP + H2O = C-terminal S-carboxamide-L-cysteinyl-[HypE protein] + AMP + phosphate + diphosphate + H(+) [RHEA:55636]
